Selenocysteinyl-tRNA(Sec) biosynthesis in Propioniciclava sinopodophylli

Class: Aminoacyl-tRNA biosynthesis. Proteins placed by automatic annotation (unreviewed entries).

Sub-pathway: L-seryl-tRNA(Sec) from L-serine and tRNA(Sec)
Step 1 of 1: serine--tRNA ligase (EC 6.1.1.11). Genes: serS (ET989_05730, A0A4Q9KGP1)
  tRNA(Ser) + L-serine + ATP = L-seryl-tRNA(Ser) + AMP + diphosphate + H(+) [RHEA:12292]
  tRNA(Sec) + L-serine + ATP = L-seryl-tRNA(Sec) + AMP + diphosphate + H(+) [RHEA:42580]

Sub-pathway: selenocysteinyl-tRNA(Sec) from L-seryl-tRNA(Sec) (bacterial route)
Step 1 of 1: L-seryl-tRNA(Sec) selenium transferase (EC 2.9.1.1). Genes: selA (ET989_00920, A0A4Q9KIC7)
  L-seryl-tRNA(Sec) + selenophosphate + H(+) = L-selenocysteinyl-tRNA(Sec) + phosphate [RHEA:22728]
